Organism: Solanum lycopersicum
Source: MapMan bin assignment (PLAZA 5.0)

Genes assigned to this bin (1):
- Solyc06g065620.2

MapMan bin: Cell cycle organisation > mitosis and meiosis > meiotic recombination > meiotic double strand break initiation > meiotic topoisomerase-VI complex > component b/MTOP6b
Identifier: 13.3.5.2.1.2
Parent bin: Cell cycle organisation > mitosis and meiosis > meiotic recombination > meiotic double strand break initiation > meiotic topoisomerase-VI complex
